Organism: Paenibacillus rhizophilus. Proteins placed by automatic annotation (unreviewed entries).

Sub-pathway: protein N(6)-(lipoyl)lysine from lipoate
Step 1 of 2: lipoate--protein ligase (EC 6.3.1.20). Genes: EH198_10540 (A0A3N9Q3I9)
  L-lysyl-[lipoyl-carrier protein] + (R)-lipoate + ATP = N(6)-[(R)-lipoyl]-L-lysyl-[lipoyl-carrier protein] + AMP + diphosphate + H(+) [RHEA:49288]

Pathway: protein lipoylation via exogenous pathway (protein modification) in Paenibacillus rhizophilus.
